GMP biosynthesis in Vibrio sinensis

Class: Purine metabolism. Proteins placed by automatic annotation (unreviewed entries).

Sub-pathway: GMP from XMP (L-Gln route)
Step 1 of 1: GMP synthase (glutamine-hydrolyzing) (EC 6.3.5.2). Genes: guaA (DZ860_04005, A0A3A6QZ83)
  XMP + L-glutamine + ATP + H2O = GMP + L-glutamate + AMP + diphosphate + 2 H(+) [RHEA:11680]
